# RNA biosynthesis > RNA polymerase II-dependent transcription > transcription elongation > ELONGATOR transcription elongation complex > component ELP2

Organism: Salvia bowleyana
Source: MapMan bin assignment (PLAZA 5.0)

Genes assigned to this bin (1):
- SalBow8G2488

Identifier: 15.3.5.2.2
Parent bin: RNA biosynthesis > RNA polymerase II-dependent transcription > transcription elongation > ELONGATOR transcription elongation complex
